L-isoleucine biosynthesis in Gordonia alkanivorans CGMCC 6845

Class: Amino-acid biosynthesis. Proteins placed by automatic annotation (unreviewed entries).

Sub-pathway: 2-oxobutanoate from L-threonine
Step 1 of 1: threonine ammonia-lyase (EC 4.3.1.19). Genes: V525_19390 (W9DFB8)
  L-threonine = 2-oxobutanoate + NH4(+) [RHEA:22108]

Sub-pathway: L-isoleucine from 2-oxobutanoate
Step 1 of 4: acetolactate synthase (EC 2.2.1.6). Genes: V525_10565 (W9DBX8), V525_08790 (W9DD85), V525_08795 (W9DGF2), V525_16925 (W9DI27)
  2 pyruvate + H(+) = (2S)-2-acetolactate + CO2 [RHEA:25249]
Step 2 of 4: ketol-acid reductoisomerase (NADP(+)) (EC 1.1.1.86); ketol-acid reductoisomerase [NAD(P)(+)] (EC 1.1.1.383). Genes: ilvC (V525_08800, W9DKS9)
  (2R)-2,3-dihydroxy-3-methylbutanoate + NADP(+) = (2S)-2-acetolactate + NADPH + H(+) [RHEA:22068]
  (2R,3R)-2,3-dihydroxy-3-methylpentanoate + NADP(+) = (S)-2-ethyl-2-hydroxy-3-oxobutanoate + NADPH + H(+) [RHEA:13493]
Step 3 of 4: dihydroxy-acid dehydratase (EC 4.2.1.9). Genes: ilvD (V525_08775, W9DKS7)
  (2R)-2,3-dihydroxy-3-methylbutanoate = 3-methyl-2-oxobutanoate + H2O [RHEA:24809]
  (2R,3R)-2,3-dihydroxy-3-methylpentanoate = (S)-3-methyl-2-oxopentanoate + H2O [RHEA:27694]
Step 3 of 4: dihydroxy-acid dehydratase (EC 4.2.1.9). Genes: ilvD (V525_04235, W9DLU1)
  (2R,3R)-2,3-dihydroxy-3-methylpentanoate = (S)-3-methyl-2-oxopentanoate + H2O [RHEA:27694]
  (2R)-2,3-dihydroxy-3-methylbutanoate = 3-methyl-2-oxobutanoate + H2O [RHEA:24809]
Step 4 of 4: branched-chain-amino-acid transaminase (EC 2.6.1.42). Genes: V525_19790 (W9DFW4)
  L-leucine + 2-oxoglutarate = 4-methyl-2-oxopentanoate + L-glutamate [RHEA:18321]
  L-isoleucine + 2-oxoglutarate = (S)-3-methyl-2-oxopentanoate + L-glutamate [RHEA:24801]
  L-valine + 2-oxoglutarate = 3-methyl-2-oxobutanoate + L-glutamate [RHEA:24813]
